Protein lipoylation via endogenous pathway in Paramuricea clavata

Class: Protein modification. Proteins placed by automatic annotation (unreviewed entries).

Sub-pathway: protein N(6)-(lipoyl)lysine from octanoyl-[acyl-carrier-protein]
Step 1 of 2: lipoyl(octanoyl) transferase (EC 2.3.1.181). Genes: PACLA_8A043533 (A0A6S7IHT1)
  octanoyl-[ACP] + L-lysyl-[protein] = N(6)-octanoyl-L-lysyl-[protein] + holo-[ACP] + H(+) [RHEA:17665]
Step 2 of 2: lipoyl synthase (EC 2.8.1.8). Genes: PACLA_8A070863 (A0A6S7FNN0)
  [[Fe-S] cluster scaffold protein carrying a second [4Fe-4S](2+) cluster] + N(6)-octanoyl-L-lysyl-[protein] + 2 oxidized [2Fe-2S]-[ferredoxin] + 2 S-adenosyl-L-methionine + 4 H(+) = [[Fe-S] cluster scaffold protein] + N(6)-[(R)-dihydrolipoyl]-L-lysyl-[protein] + 4 Fe(3+) + 2 hydrogen sulfide + 2 5'-deoxyadenosine + 2 L-methionine + 2 reduced [2Fe-2S]-[ferredoxin] [RHEA:16585]
